Putrescine degradation in Columba livia

Class: Amine and polyamine degradation. Proteins placed by automatic annotation (unreviewed entries).

Sub-pathway: N-acetylputrescine from putrescine
Step 1 of 1: diamine N-acetyltransferase (EC 2.3.1.57). Genes: SAT1 (A306_00003872, A0A2I0MLE5)
  an alkane-alpha,omega-diamine + acetyl-CoA = an N-acetylalkane-alpha,omega-diamine + CoA + H(+) [RHEA:11116]
  spermine + acetyl-CoA = N(1)-acetylspermine + CoA + H(+) [RHEA:33099]
  spermidine + acetyl-CoA = N(1)-acetylspermidine + CoA + H(+) [RHEA:28150]
